Cholesterol metabolism in Enterococcus gallinarum ERR2221342
Subsystem of AGORA2 Enterococcus gallinarum ERR2221342, a genome-scale metabolic model of Enterococcus gallinarum ERR2221342, version 2.01. It holds 5 reactions and 6 genes.

1. Dimethylallyltranstransferase, EC 2.5.1.1
   Dimethylallyl diphosphate + Isopentenyl diphosphate => Geranyl diphosphate + Diphosphate  (cytosol)
   Genes: ERR2221342.contigs.RAST.CDS.1389 and unknown genes

2. Geranyltranstransferase, EC 2.5.1.10
   Geranyl diphosphate + Isopentenyl diphosphate => Farnesyl diphosphate + Diphosphate  (cytosol)
   Genes: unknown genes and ERR2221342.contigs.RAST.CDS.1389

3. farnesyl-diphosphate:farnesyl-diphosphate farnesyltransferase (4,4-diapophytoene forming)
   2 Farnesyl diphosphate => Dehydrosqualene + 2 Diphosphate  (cytosol)
   Genes: ERR2221342.contigs.RAST.CDS.1332

4. Farnesyltranstransferase, EC 2.5.1.29
   Farnesyl diphosphate + Isopentenyl diphosphate => 2-trans,6-trans,10-trans-geranylgeranyl diphosphate(3-) + Diphosphate  (cytosol)
   Genes: (ERR2221342.contigs.RAST.CDS.190 or ERR2221342.contigs.RAST.CDS.1921) or ERR2221342.contigs.RAST.CDS.1922

5. Farnesyltranstransferase (Trans, Trans, Cis-Geranylgeranyl Diphosphate-Generating), EC 2.5.1.-
   Farnesyl diphosphate + Isopentenyl diphosphate => Diphosphate + trans,trans,cis-Geranylgeranyl diphosphate  (cytosol)
   Genes: ERR2221342.contigs.RAST.CDS.2767

Genes: ERR2221342.contigs.RAST.CDS.1389, ERR2221342.contigs.RAST.CDS.1332, ERR2221342.contigs.RAST.CDS.190, ERR2221342.contigs.RAST.CDS.1921, ERR2221342.contigs.RAST.CDS.1922, ERR2221342.contigs.RAST.CDS.2767